Target: Ndn
Organism: Mus musculus (translated from human by orthology)
Evidence: text mining, prediction, high-throughput screens or automatic expansion of pathway diagrams; not curated as such by hand
Identifier: P25233
Protein name: Necdin

Text-mined or predicted regulation:
- Tp53 (Cellular tumor antigen p53) induces transcription of Ndn [ExTRI; PMID 10347180, 10713459]
- Transcription factors without a cited paper, each regulates transcription of Ndn: Cebpa [PAZAR, DoRothEA confidence D]; Sox2 [IntAct, DoRothEA confidence D]